Galactose metabolism in Conidiobolus coronatus NRRL 28638

Class: Carbohydrate metabolism. Proteins placed by automatic annotation (unreviewed entries).

Member: UDP-glucose 4-epimerase (EC 5.1.3.2). Genes: CONCODRAFT_76890 (A0A137PH84)
  UDP-alpha-D-glucose = UDP-alpha-D-galactose [RHEA:22168]
